Carbohydrate metabolism > starch metabolism > biosynthesis
Actinidia chinensis, MapMan bin assignment (PLAZA 5.0)

Identifier: 3.2.2
Parent bin: Carbohydrate metabolism > starch metabolism
Child terms with annotated genes: Carbohydrate metabolism > starch metabolism > biosynthesis > plastidial phosphoglucose isomerase (2); Carbohydrate metabolism > starch metabolism > biosynthesis > plastidial phosphoglucomutase (1); Carbohydrate metabolism > starch metabolism > biosynthesis > ADP-glucose pyrophosphorylase (7); Carbohydrate metabolism > starch metabolism > biosynthesis > starch synthase activities (9); Carbohydrate metabolism > starch metabolism > biosynthesis > starch branching enzyme (5); Carbohydrate metabolism > starch metabolism > biosynthesis > ISA1-ISA2 isoamylase-type starch debranching complex (1)

Carbohydrate metabolism > starch metabolism > biosynthesis > plastidial phosphoglucose isomerase (2):
- Actinidia29614
- Actinidia30816

Carbohydrate metabolism > starch metabolism > biosynthesis > plastidial phosphoglucomutase (1):
Actinidia25054

Carbohydrate metabolism > starch metabolism > biosynthesis > ADP-glucose pyrophosphorylase (7):
Actinidia22526, Actinidia15350, Actinidia36985, Actinidia17807, Actinidia12341, Actinidia18387, Actinidia20612

Carbohydrate metabolism > starch metabolism > biosynthesis > starch synthase activities (9):
Actinidia37172, Actinidia05513, Actinidia38784, Actinidia26912, Actinidia26911, Actinidia19507, Actinidia34225, Actinidia11936, Actinidia38766

Carbohydrate metabolism > starch metabolism > biosynthesis > starch branching enzyme (5):
Actinidia17043, Actinidia10394, Actinidia31282, Actinidia10744, Actinidia15493

Carbohydrate metabolism > starch metabolism > biosynthesis > ISA1-ISA2 isoamylase-type starch debranching complex (1):
Actinidia38514
